A KEGG organism pathway
Organism: Sellimonas caecigallum (Prokaryotes > Bacteria > Clostridia > Sellimonas)
Genes are placed on KEGG's reference pathway by orthology. The organism may not use every step.
Only part of this genome's gene assignments is listed here.

Reactions
* Pyruvate <=> Acetyl-CoA. 2 Reduced ferredoxin + Acetyl-CoA + CO2 + 2 H+ <=> 2 Oxidized ferredoxin + Pyruvate + CoA (R01196, EC 1.2.7.1). Catalysed by pyruvate-ferredoxin/flavodoxin oxidoreductase: nifJ (ACI3DM_02605).
* Pyruvate <=> Acetyl-CoA. Pyruvate + CoA + Oxidized flavodoxin <=> Acetyl-CoA + CO2 + Reduced flavodoxin (R10866, EC 1.2.8.1). Catalysed by pyruvate-ferredoxin/flavodoxin oxidoreductase: nifJ.
* Pyruvate <=> Phosphoenolpyruvate. ATP + Pyruvate + Orthophosphate <=> AMP + Phosphoenolpyruvate + Diphosphate (R00206, EC 2.7.9.1). Catalysed by pyruvate, orthophosphate dikinase: ppdK (ACI3DM_02470).
* Acetyl-CoA <=> Acetyl phosphate. Acetyl-CoA + Orthophosphate <=> CoA + Acetyl phosphate (R00230, EC 2.3.1.8). Catalysed by phosphate acetyltransferase: pta (ACI3DM_11630).
* Phosphoenolpyruvate => Pyruvate. ATP + Pyruvate <=> ADP + Phosphoenolpyruvate (R00200, EC 2.7.1.40). Catalysed by pyruvate kinase: pyk (ACI3DM_11515).
* Acetyl phosphate => Acetate. Acetyl phosphate + H2O <=> Acetate + Orthophosphate (R00317, EC 3.6.1.7). Catalysed by acylphosphatase: ACI3DM_08555.
* Acetyl-CoA + Formate <=> Pyruvate. Acetyl-CoA + Formate <=> CoA + Pyruvate (R00212, EC 2.3.1.54). Catalysed by formate C-acetyltransferase: pflB (ACI3DM_06995).
* Acetyl-CoA => Malonyl-CoA. ATP + Acetyl-CoA + HCO3- <=> ADP + Orthophosphate + Malonyl-CoA (R00742, EC 6.4.1.2). Catalysed by acetyl-CoA carboxylase biotin carboxyl carrier protein: accB (ACI3DM_03705).
* Acetyl-CoA => alpha-Isopropylmalate. alpha-Isopropylmalate + CoA <=> Acetyl-CoA + 3-Methyl-2-oxobutanoic acid + H2O (R01213, EC 2.3.3.13). Catalysed by 2-isopropylmalate synthase: leuA (ACI3DM_02345).
* Oxaloacetate <=> Phosphoenolpyruvate. ATP + Oxaloacetate <=> ADP + Phosphoenolpyruvate + CO2 (R00341, EC 4.1.1.49). Catalysed by phosphoenolpyruvate carboxykinase (ATP): pckA (ACI3DM_00545).
* Phosphoenolpyruvate => Pyruvate. Nucleoside triphosphate + Pyruvate <=> NDP + Phosphoenolpyruvate (R02320, EC 2.7.1.40). Catalysed by pyruvate kinase: pyk.
* Acetaldehyde <=> Acetyl-CoA. Acetaldehyde + CoA + NAD+ <=> Acetyl-CoA + NADH + H+ (R00228, EC 1.2.1.10). Catalysed by acetaldehyde dehydrogenase / alcohol dehydrogenase: adhE (ACI3DM_08250).
* Ethanol <=> Acetaldehyde. Ethanol + NAD+ <=> Acetaldehyde + NADH + H+ (R00754, EC 1.1.1.1). Catalysed by acetaldehyde dehydrogenase / alcohol dehydrogenase: adhE.

The pathway described above: Pyruvate metabolism - Sellimonas caecigallum
KEGG pathway scag00620
Class: Metabolism > Carbohydrate metabolism

Modules complete in this genome
* Phosphate acetyltransferase-acetate kinase pathway, acetyl-CoA => acetate (M00579)
* Pyruvate oxidation, pyruvate => acetyl-CoA (M00307)
